One subsystem of AGORA2 Sphingosinicella microcystinivorans DSM 19791, a genome-scale metabolic model of Sphingosinicella microcystinivorans DSM 19791, version 2.01: 22 reactions and 34 genes.

- L-aspartate + ATP → 4-Phospho-L-aspartate + ADP in the cytosol. aspartate kinase, irreversible, encoded by Sphingosinicella_microcystinivorans_DSM_19791__.RAST.CDS.2479.
- L-Aspartate 4-semialdehyde + NADP+ + phosphate ⇌ 4-Phospho-L-aspartate + H+ + NADPH in the cytosol. aspartate-semialdehyde dehydrogenase (EC 1.2.1.11), encoded by Sphingosinicella_microcystinivorans_DSM_19791__.RAST.CDS.175 or Sphingosinicella_microcystinivorans_DSM_19791__.RAST.CDS.2483.
- Choline + NAD+ → betaine aldehyde + H+ + NADH in the cytosol. choline dehydrogenase (EC 1.1.1.-, 1.1.1.1), encoded by Sphingosinicella_microcystinivorans_DSM_19791__.RAST.CDS.1806 or Sphingosinicella_microcystinivorans_DSM_19791__.RAST.CDS.2273 or Sphingosinicella_microcystinivorans_DSM_19791__.RAST.CDS.875 or Sphingosinicella_microcystinivorans_DSM_19791__.RAST.CDS.2962.
- H+ + 3-hydroxypyruvate + NADH ⇌ D-glycerate + NAD+ in the cytosol. glycerate dehydrogenase (EC 1.1.1.29), encoded by Sphingosinicella_microcystinivorans_DSM_19791__.RAST.CDS.336.
- H+ + 3-hydroxypyruvate + NADPH ⇌ D-glycerate + NADP+ in the cytosol. Glycerate dehydrogenase (NADP) (EC 1.1.1.79, 1.1.1.81), encoded by Sphingosinicella_microcystinivorans_DSM_19791__.RAST.CDS.336.
- L-homoserine + NAD+ ⇌ L-Aspartate 4-semialdehyde + H+ + NADH in the cytosol. homoserine dehydrogenase (NADH) (EC 1.1.1.3), encoded by Sphingosinicella_microcystinivorans_DSM_19791__.RAST.CDS.839.
- L-homoserine + NADP+ ⇌ L-Aspartate 4-semialdehyde + H+ + NADPH in the cytosol. homoserine dehydrogenase (NADPH) (EC 1.1.1.3), encoded by Sphingosinicella_microcystinivorans_DSM_19791__.RAST.CDS.839.
- ATP + L-homoserine → ADP + H+ + O-phosphonato-L-homoserine(2-) in the cytosol. homoserine kinase (EC 2.7.1.39), encoded by Sphingosinicella_microcystinivorans_DSM_19791__.RAST.CDS.2152.
- H2O + O-phosphonato-L-homoserine(2-) → phosphate + L-threonine in the cytosol. Threonine Synthase (EC 4.2.3.1), encoded by Sphingosinicella_microcystinivorans_DSM_19791__.RAST.CDS.70.
- L-threonine ⇌ Acetaldehyde + Glycine in the cytosol. Threonine Aldolase (EC 4.1.2.5), encoded by Sphingosinicella_microcystinivorans_DSM_19791__.RAST.CDS.3263 or Sphingosinicella_microcystinivorans_DSM_19791__.RAST.CDS.2233.
- Glycine + H+ + Succinyl-CoA → 5-Amino-4-oxopentanoate + CO2 + CoA in the cytosol. 5-aminolevulinate synthase (EC 2.3.1.37), encoded by Sphingosinicella_microcystinivorans_DSM_19791__.RAST.CDS.1131.
- Glycine + H+ + Lipoylprotein → S-Aminomethyldihydrolipoylprotein + CO2 in the cytosol. glycine-cleavage complex (EC 1.4.4.2), encoded by Sphingosinicella_microcystinivorans_DSM_19791__.RAST.CDS.2145 or Sphingosinicella_microcystinivorans_DSM_19791__.RAST.CDS.2146.
- S-Aminomethyldihydrolipoylprotein + 5,6,7,8-Tetrahydrofolate → Dihydrolipolprotein + 5,10-Methylenetetrahydrofolate + Ammonium in the cytosol. glycine cleavage complex (EC 2.1.2.10), encoded by Sphingosinicella_microcystinivorans_DSM_19791__.RAST.CDS.2148 and Sphingosinicella_microcystinivorans_DSM_19791__.RAST.CDS.2149.
- Dihydrolipolprotein + NAD+ → H+ + Lipoylprotein + NADH in the cytosol. glycine-cleavage complex (EC 1.8.1.4), encoded by (Sphingosinicella_microcystinivorans_DSM_19791__.RAST.CDS.2148 and unknown gene) or (Sphingosinicella_microcystinivorans_DSM_19791__.RAST.CDS.2145 and Sphingosinicella_microcystinivorans_DSM_19791__.RAST.CDS.2148 and Sphingosinicella_microcystinivorans_DSM_19791__.RAST.CDS.2146).
- L-serine + 5,6,7,8-Tetrahydrofolate ⇌ Glycine + H2O + 5,10-Methylenetetrahydrofolate in the cytosol. Glycine Hydroxymethyltransferase, Reversible (EC 2.1.2.1), encoded by Sphingosinicella_microcystinivorans_DSM_19791__.RAST.CDS.720 or Sphingosinicella_microcystinivorans_DSM_19791__.RAST.CDS.1135.
- Acetyl-CoA + Glycine ⇌ L-2-amino-3-oxobutanoic acid + CoA in the cytosol. glycine C-acetyltransferase (EC 2.3.1.29), encoded by Sphingosinicella_microcystinivorans_DSM_19791__.RAST.CDS.2434 or Sphingosinicella_microcystinivorans_DSM_19791__.RAST.CDS.3237.
- L-threonine → 2-Oxobutanoate + Ammonium in the cytosol. L-Threonine Deaminase (EC 4.3.1.19), encoded by (Sphingosinicella_microcystinivorans_DSM_19791__.RAST.CDS.1120 or Sphingosinicella_microcystinivorans_DSM_19791__.RAST.CDS.588) or Sphingosinicella_microcystinivorans_DSM_19791__.RAST.CDS.1022.
- 2-Oxobutanoate + CoA + NAD+ → CO2 + NADH + Propanoyl-CoA in the cytosol. 2-Oxobutanoate Dehydrogenase, Cytosolic, no gene assigned.
- 3-Phospho-D-glycerate + NAD+ ⇌ 3-phosphonatooxypyruvate(3-) + H+ + NADH in the cytosol. 3-Phospho-D-glycerateNAD+ 2-oxidoreductase (EC 1.1.1.95), encoded by Sphingosinicella_microcystinivorans_DSM_19791__.RAST.CDS.1086.
- 3-phosphonatooxypyruvate(3-) + L-glutamate → 2-Oxoglutarate + O-Phospho-L-serine in the cytosol. Phosphoserine Transaminase (EC 2.6.1.52), encoded by Sphingosinicella_microcystinivorans_DSM_19791__.RAST.CDS.1087.
- H2O + O-Phospho-L-serine → phosphate + L-serine in the cytosol. Phosphoserine Phosphatase (L-Serine) (EC 3.1.3.3), encoded by Sphingosinicella_microcystinivorans_DSM_19791__.RAST.CDS.1151.
- H2O + O2 + Sarcosine → formaldehyde + Glycine + Hydrogen peroxide in the cytosol. sarcosine oxidase (EC 1.5.3.1), encoded by (Sphingosinicella_microcystinivorans_DSM_19791__.RAST.CDS.723 or Sphingosinicella_microcystinivorans_DSM_19791__.RAST.CDS.2874) and (Sphingosinicella_microcystinivorans_DSM_19791__.RAST.CDS.721 or Sphingosinicella_microcystinivorans_DSM_19791__.RAST.CDS.547 or Sphingosinicella_microcystinivorans_DSM_19791__.RAST.CDS.2872 or Sphingosinicella_microcystinivorans_DSM_19791__.RAST.CDS.2155).

Subsystem: Glycine, serine, alanine, and threonine metabolism